# Protein biosynthesis > ribosome biogenesis > large ribosomal subunit (LSU) > LSU processome > pre-60S ribosomal subunit nuclear assembly > assembly factor (SMO4)

Organism: Ceratophyllum demersum
Source: MapMan bin assignment (PLAZA 5.0)

Genes assigned to this bin (2):
- CDE04G1223
- CDE03G0451

Identifier: 17.1.2.2.1.8
Parent bin: Protein biosynthesis > ribosome biogenesis > large ribosomal subunit (LSU) > LSU processome > pre-60S ribosomal subunit nuclear assembly
